Organism: Cryobacterium suzukii. Proteins placed by automatic annotation (unreviewed entries).

Sub-pathway: FMN from riboflavin (ATP route)
Step 1 of 1: riboflavin kinase (EC 2.7.1.26); FAD synthase (EC 2.7.7.2). Genes: E3T39_10535 (A0A4R9AE02)
  riboflavin + ATP = FMN + ADP + H(+) [RHEA:14357]
  FMN + ATP + H(+) = FAD + diphosphate [RHEA:17237]

Pathway: FMN biosynthesis (cofactor biosynthesis) in Cryobacterium suzukii.
